AGORA2 Eikenella corrodens ATCC 23834: Methionine and cysteine metabolism
Organism: Eikenella corrodens ATCC 23834
19 reactions and 18 genes.

1. Methyltransferase (5MTHCYST), EC 2.1.1.-
   5 Methyltetrahydropteroyltri L glutamate + S-Adenosyl-L-homocysteine + proton <=> S-Adenosyl-L-methionine + Tetrahydropteroyltri L glutamate  (cytosol)
   Genes: g.2194.peg.1621

2. Adenosylhomocysteinase (AHC), EC 3.3.1.1
   S-Adenosyl-L-homocysteine + Water <=> Adenosine + L-homocysteine  (cytosol)
   Genes: g.2194.peg.617

3. O-Acetyl-L-homoserine acetate-lyase (AHSERL3), EC 2.5.1.49
   O-Acetyl-L-homoserine + Reduced thioredoxin + thiosulfate(2-) <=> Acetate + proton + L-homocysteine + Sulfite + Oxidized thioredoxin  (cytosol)
   Genes: 546274.4.peg.1396

4. cysteine synthase (Thiosulfate) (CYSS3r), EC 2.5.1.47
   O-Acetyl-L-serine + Reduced thioredoxin + thiosulfate(2-) <=> Acetate + L-cysteine + proton + Sulfite + Oxidized thioredoxin  (cytosol)
   Genes: 546274.4.peg.1046

5. Cysteine Desulfhydrase (CYSDS), EC 4.4.1.1
   L-cysteine + Water => Hydrogen sulfide + Ammonium + Pyruvate  (cytosol)
   Genes: g.2194.peg.2146

6. cysteine synthase (CYSS), EC 2.5.1.47
   O-Acetyl-L-serine + Hydrogen sulfide => Acetate + L-cysteine + proton  (cytosol)
   Genes: 546274.4.1046_5.peg

7. O-succinylhomoserine lyase (H2S), irreversible (SHSL2), EC 4.2.99.9
   Hydrogen sulfide + O-Succinyl-L-homoserine => proton + L-homocysteine + Succinate  (cytosol)
   Genes: g.2194.peg.147

8. Cystathionine Beta-Synthase (CYSTS), EC 4.2.1.22
   L-homocysteine + L-serine => L-cystathionine + Water  (cytosol)
   Genes: 546274.4.1046_5.peg

9. Cystathionine G-Lyase (CYSTGL), EC 4.4.1.1
   L-cystathionine + Water => 2-Oxobutanoate + L-cysteine + Ammonium  (cytosol)
   Genes: g.2194.peg.2146

10. 5 methyltetrahydropteroyltriglutamate homocysteine S methyltransferase (MTHPTGHM), EC 2.1.1.14
   5 Methyltetrahydropteroyltri L glutamate + L-homocysteine => L-methionine + Tetrahydropteroyltri L glutamate  (cytosol)
   Genes: 546274.4.2264_18.peg

11. Methionine Adenosyltransferase (METAT), EC 2.5.1.6
   ATP + Water + L-methionine => S-Adenosyl-L-methionine + hydrogenphosphate + Diphosphate  (cytosol)
   Genes: g.2194.peg.1887

12. L-methionine-S-oxide reductase, reversible (METSOXR1r), EC 1.8.4.13, 1.8.4.14
   L-Methionine Sulfoxide + Reduced thioredoxin <=> Water + L-methionine + Oxidized thioredoxin  (cytosol)
   Genes: g.2194.peg.1026

13. S-adenosylhomocysteine nucleosidase reversible (AHCYSNS_r), EC 3.2.2.9
   S-Adenosyl-L-homocysteine + Water <=> Adenine + S-Ribosyl-L-homocysteine  (cytosol)
   Genes: g.2194.peg.2250 and g.2194.peg.2250

14. S-ribosylhomocysteine cleavage enzyme (RHCCE), EC 4.4.1.21
   S-Ribosyl-L-homocysteine => 4,5-dihydroxy-2,3-pentanedione + L-homocysteine  (cytosol)
   Genes: g.2194.peg.174

15. homoserine O-succinyltransferase (HSST), EC 2.3.1.46
   L-homoserine + Succinyl-CoA => Coenzyme A + O-Succinyl-L-homoserine  (cytosol)
   Genes: 546274.4.1594.peg

16. 3-Mercaptolactate:NAD+ Oxidoreductase (MCLOR), EC 1.1.1.27
   3-Mercaptolactate + Nicotinamide adenine dinucleotide <=> proton + 3-mercaptopyruvate + Nicotinamide adenine dinucleotide - reduced  (cytosol)
   Genes: g.2194.peg.223

17. 3-Mercaptopyruvate Sulfurtransferase (MCPST), EC 2.8.1.2
   hydrogen cyanide + 3-mercaptopyruvate => proton + Pyruvate + thiocyanate  (cytosol)
   Genes: g.2194.peg.1659

18. Serine acetyltransferase (EC 2.3.1.30) (SERATi)
   Acetyl-CoA + L-serine => O-Acetyl-L-serine + Coenzyme A  (cytosol)
   Genes: 546274.4.1112_1.peg

19. L-Serine Ammonia-Lyase Ec:4.3.1.17 (r0060)
   L-serine => Ammonium + Pyruvate  (cytosol)
   Genes: (g.2194.peg.1038 or g.2194.peg.804) and (g.2194.peg.1038 or g.2194.peg.804)